Acetyl-CoA biosynthesis in Thiorhodococcus mannitoliphagus

Class: Metabolic intermediate biosynthesis. Proteins placed by automatic annotation (unreviewed entries).

Sub-pathway: acetyl-CoA from acetate
Step 1 of 2: acetate kinase (EC 2.7.2.1). Genes: ackA (G3480_20165, A0A6P1E255)
  acetate + ATP = acetyl phosphate + ADP [RHEA:11352]
Step 2 of 2: phosphate acetyltransferase (EC 2.3.1.8). Genes: pta (G3480_20170, A0A6P1DZX9)
  acetyl-CoA + phosphate = acetyl phosphate + CoA [RHEA:19521]
